Pathway: Starch and sucrose metabolism - Leifsonia shinshuensis
KEGG pathway lse00500
Organism: Leifsonia shinshuensis (Prokaryotes > Bacteria > Actinomycetota > Leifsonia)
Derived from the reference map by orthology, which does not show that the pathway is active here.
Only part of this genome's gene assignments is listed here.
Class: Metabolism > Carbohydrate metabolism

Trehalose biosynthesis, D-glucose-1P => trehalose (module M00565, partly present)
1) D-Glucose 1-phosphate => ADP-glucose. ATP + D-Glucose 1-phosphate <=> Diphosphate + ADP-glucose (R00948, EC 2.7.7.27). Catalysed by glucose-1-phosphate adenylyltransferase: F1C12_02765.
2) ADP-glucose => Amylose. Reaction R02421.
3) Amylose <=> Starch (R02110, EC 2.4.1.18). Catalysed by 1,4-alpha-glucan branching enzyme: glgB (F1C12_04520).
4) Starch => Maltodextrin. Starch + n H2O <=> (n+1) Maltodextrin (R11261, EC 3.2.1.68). Catalysed by isoamylase: glgX (F1C12_11655).
5) Maltodextrin <=> 1-alpha-D-[(1->4)-alpha-D-Glucosyl](n-1)-alpha-D-glucopyranoside (R01824, EC 5.4.99.15). Catalysed by (1->4)-alpha-D-glucan 1-alpha-D-glucosylmutase: treY (F1C12_11610).
6) 1-alpha-D-[(1->4)-alpha-D-Glucosyl](n-1)-alpha-D-glucopyranoside => alpha,alpha-Trehalose. 1-alpha-D-[(1->4)-alpha-D-Glucosyl](n-1)-alpha-D-glucopyranoside + H2O <=> alpha,alpha-Trehalose + Maltodextrin (R11256, EC 3.2.1.141). Catalysed by maltooligosyltrehalose trehalohydrolase: treZ (F1C12_11615).

Glycogen degradation, glycogen => glucose-6P (module M00855, partly present)
1) Starch => D-Glucose 1-phosphate. Starch + Orthophosphate <=> Amylose + D-Glucose 1-phosphate (R02111, EC 2.4.1.1). Catalysed by glycogen phosphorylase: F1C12_04510; glycogen debranching enzyme: glgX (F1C12_04500).
2) D-Glucose 1-phosphate <=> D-Glucose 6-phosphate (R08639, EC 5.4.2.2). Catalysed by phosphoglucomutase: F1C12_13190.

Further reactions
* D-Glucose 1-phosphate => UDP-glucose. UTP + D-Glucose 1-phosphate <=> Diphosphate + UDP-glucose (R00289, EC 2.7.7.9). Catalysed by UTP--glucose-1-phosphate uridylyltransferase: galU (F1C12_21050).
* D-Glucose => D-Glucose 6-phosphate. ATP + D-Glucose <=> ADP + D-Glucose 6-phosphate (R00299, EC 2.7.1.2). Catalysed by glucokinase: F1C12_06310; glucokinase: F1C12_01295, F1C12_09250, F1C12_11370, F1C12_12380, F1C12_12440, F1C12_19980, F1C12_20025.
* D-Glucose 6-phosphate <=> D-Fructose 6-phosphate (R00771, EC 5.3.1.9). Catalysed by glucose-6-phosphate isomerase: F1C12_02680.
* UDP-glucose + D-Glucose 6-phosphate => alpha,alpha'-Trehalose 6-phosphate. UDP-glucose + alpha-D-Glucose 6-phosphate <=> UDP + alpha,alpha'-Trehalose 6-phosphate (R02737, EC 2.4.1.15). Catalysed by trehalose 6-phosphate synthase: otsA (F1C12_05195).
* alpha,alpha'-Trehalose 6-phosphate => alpha,alpha-Trehalose. alpha,alpha'-Trehalose 6-phosphate + H2O <=> alpha,alpha-Trehalose + Orthophosphate (R02778, EC 3.1.3.12). Catalysed by trehalose 6-phosphate phosphatase: otsB (F1C12_05190).
* D-Glucose 1-phosphate + ADP-glucose => alpha-Maltose 1-phosphate. ADP-glucose + D-Glucose 1-phosphate <=> ADP + alpha-Maltose 1-phosphate (R11530, EC 2.4.1.342). Catalysed by alpha-maltose-1-phosphate synthase: glgA (F1C12_02770).
* alpha-Maltose 1-phosphate => Amylose. alpha-Maltose 1-phosphate + Amylose(n) <=> Orthophosphate + Amylose(n+2) (R09994, EC 2.4.99.16). Catalysed by starch synthase (maltosyl-transferring): F1C12_04515.
* Cellobiose => D-Glucose. Cellobiose + H2O <=> 2 D-Glucose (R00306, EC 3.2.1.21). Catalysed by beta-glucosidase: F1C12_08845, F1C12_12010, F1C12_15075, F1C12_16030, F1C12_17155; beta-glucosidase: F1C12_13260, F1C12_18625, F1C12_20855.
* Cellobiose => 6-Phospho-beta-D-glucosyl-(1,4)-D-glucose. Protein N(pi)-phospho-L-histidine + Cellobiose <=> Protein histidine + 6-Phospho-beta-D-glucosyl-(1,4)-D-glucose (R11172, EC 2.7.1.205). Catalysed by cellobiose PTS system EIIB component: F1C12_13980.
* 6-Phospho-beta-D-glucosyl-(1,4)-D-glucose => D-Glucose 6-phosphate + D-Glucose. 6-Phospho-beta-D-glucosyl-(1,4)-D-glucose + H2O <=> D-Glucose + D-Glucose 6-phosphate (R00839, EC 3.2.1.86). Catalysed by 6-phospho-beta-glucosidase: F1C12_06660, F1C12_11645, F1C12_12020.
* Cellodextrin => Cellobiose + D-Glucose. Cellodextrin + (n-2) H2O <=> (n-2) D-Glucose + Cellobiose (R02887, EC 3.2.1.21). Catalysed by beta-glucosidase: F1C12_08845, F1C12_12010, F1C12_15075, F1C12_16030, F1C12_17155; beta-glucosidase: F1C12_13260, F1C12_18625, F1C12_20855.
* Starch <=> Dextrin + Maltose (R02112, EC 3.2.1.1). Catalysed by maltose alpha-D-glucosyltransferase / alpha-amylase: treS (F1C12_02795), F1C12_19010.
* Maltose => D-Glucose. Maltose + H2O <=> 2 D-Glucose (R00028, EC 3.2.1.20). Catalysed by alpha-glucosidase: F1C12_03870, F1C12_11145.
* Maltose <=> alpha,alpha-Trehalose (R01557, EC 5.4.99.16). Catalysed by maltose alpha-D-glucosyltransferase / alpha-amylase: treS, F1C12_19010.
* Maltose => alpha-Maltose 1-phosphate. ATP + Maltose <=> ADP + alpha-Maltose 1-phosphate (R09945, EC 2.7.1.175). Catalysed by maltokinase: F1C12_20535.
* Dextrin => D-Glucose. Dextrin + H2O <=> D-Glucose + Dextrin (R01791, EC 3.2.1.10). Catalysed by oligo-1,6-glucosidase: F1C12_11325.
* Maltodextrin => Maltose. Maltodextrin + H2O <=> Maltose (R11262, EC 3.2.1.1). Catalysed by maltose alpha-D-glucosyltransferase / alpha-amylase: treS, F1C12_19010.
* Sucrose => D-Glucose + D-Fructose. Sucrose + H2O <=> D-Fructose + D-Glucose (R00801, EC 3.2.1.10, 3.2.1.20, 3.2.1.26). Catalysed by oligo-1,6-glucosidase: F1C12_11325; alpha-glucosidase: F1C12_03870, F1C12_11145; beta-fructofuranosidase: F1C12_12090, F1C12_12115.
* D-Fructose => D-Fructose 6-phosphate. ATP + D-Fructose <=> ADP + D-Fructose 6-phosphate (R00760, EC 2.7.1.4). Catalysed by fructokinase: F1C12_12140.
* Sucrose 6-phosphate => D-Fructose + D-Glucose 6-phosphate. Sucrose 6-phosphate + H2O <=> D-Fructose + D-Glucose 6-phosphate (R03921, EC 3.2.1.26). Catalysed by beta-fructofuranosidase: F1C12_12090, F1C12_12115.
* Sucrose => D-Fructose + Amylose. Sucrose + Amylose <=> D-Fructose + Amylose (R01823, EC 2.4.1.4). Catalysed by amylosucrase: F1C12_12180.
* Isomaltose => D-Glucose. Isomaltose + H2O <=> alpha-D-Glucose + D-Glucose (R01718, EC 3.2.1.10). Catalysed by oligo-1,6-glucosidase: F1C12_11325.
* UDP-glucose => Cellulose. UDP-glucose + Cellulose <=> UDP + Cellulose (R02889, EC 2.4.1.12). Catalysed by cellulose synthase (UDP-forming): F1C12_13205.
* beta-D-Glucoside => D-Glucose. beta-D-Glucoside + H2O <=> D-Glucose + ROH (R03527, EC 3.2.1.21). Catalysed by beta-glucosidase: F1C12_08845, F1C12_12010, F1C12_15075, F1C12_16030, F1C12_17155; beta-glucosidase: F1C12_13260, F1C12_18625, F1C12_20855.
